EMBL GEMs Escherichia vulneris NBRC 102420: Aromatic Acid Breakdown
Organism: Escherichia vulneris NBRC 102420
3 reactions and 11 genes.
The model file names no subsystems; reactions are grouped by the subsystem or pathway that their identifiers have in BiGG, VMH, KEGG or MetaCyc, so a group may be only a fragment of its pathway.

1. HPA permease
   H+ [periplasm] + 3 Hydroxyphenylacetic acid [periplasm] → H+ [cytosol] + 3 Hydroxyphenylacetic acid [cytosol]
   Genes: WP_042391266.1 or FN633_RS04145

2. HPA monooxygenase, EC 1.14.14.9
   H+ + NADH + O2 + 3 Hydroxyphenylacetic acid → H2O + NAD+ + 3-4-Dihydroxyphenylacetate  (cytosol)
   Genes: WP_042389793.1 and WP_042389795.1

3. Phenylacetic acid transport via outer membrane porin
   Phenylacetic acid [extracellular space] ⇌ Phenylacetic acid [periplasm]
   Genes: WP_042389630.1 or WP_042391033.1 or WP_042391452.1 or WP_042392455.1 or WP_042393733.1 or WP_042395301.1 or WP_072015236.1

Genes: WP_042391266.1, FN633_RS04145, WP_042389793.1, WP_042389795.1, WP_042389630.1, WP_042391033.1, WP_042391452.1, WP_042392455.1, WP_042393733.1, WP_042395301.1, WP_072015236.1